A KEGG organism pathway
Organism: Phocoenobacter atlanticus (Prokaryotes > Bacteria > other Gammaproteobacteria > Phocoenobacter)
Projected from a reference pathway through KEGG orthologs, so not all of it need apply to this organism.

Reactions:
Nicotinate D-ribonucleotide <=> Deamino-NAD+. ATP + Nicotinate D-ribonucleotide <=> Diphosphate + Deamino-NAD+ (R03005, EC 2.7.7.1). Catalysed by HTH-type transcriptional regulator, transcriptional repressor of NAD biosynthesis genes: nadR (KGI96_06630).
Deamino-NAD+ => NAD+. ATP + Deamino-NAD+ + Ammonia <=> AMP + Diphosphate + NAD+ (R00189, EC 6.3.1.5). Catalysed by NAD+ synthase: nadE (KGI96_03420).
Nicotinate D-ribonucleotide <=> Nicotinate. Nicotinate D-ribonucleotide + Diphosphate + ADP + Orthophosphate <=> Nicotinate + 5-Phospho-alpha-D-ribose 1-diphosphate + ATP + H2O + H+ (R01724, EC 6.3.4.21). Catalysed by nicotinate phosphoribosyltransferase: KGI96_03425.
Nicotinate D-ribonucleotide => Nicotinate D-ribonucleoside. Nicotinate D-ribonucleotide + H2O <=> Nicotinate D-ribonucleoside + Orthophosphate (R03346, EC 3.1.3.5). Catalysed by 5'/3'-nucleotidase: surE (KGI96_07695); 5'-nucleotidase / UDP-sugar diphosphatase: KGI96_06690.
Nicotinate D-ribonucleoside <=> Nicotinate. Nicotinate D-ribonucleoside + Orthophosphate <=> Nicotinate + alpha-D-Ribose 1-phosphate + H+ (R02295, EC 2.4.2.1). Catalysed by purine-nucleoside phosphorylase: deoD (KGI96_05300).
Deamino-NAD+ => Nicotinate D-ribonucleotide. Deamino-NAD+ + H2O <=> AMP + Nicotinate D-ribonucleotide (R03004, EC 3.6.1.22, 3.6.1.9). Catalysed by NAD+ diphosphatase: nudC (KGI96_07920); nucleoside triphosphate diphosphatase: mazG (KGI96_04265).
NAD+ => Nicotinamide D-ribonucleotide. NAD+ + H2O <=> AMP + Nicotinamide D-ribonucleotide (R00103, EC 3.6.1.22, 3.6.1.9). Catalysed by NAD+ diphosphatase: nudC; nucleoside triphosphate diphosphatase: mazG.
Nicotinamide D-ribonucleotide <=> NAD+. ATP + Nicotinamide D-ribonucleotide <=> Diphosphate + NAD+ (R00137, EC 2.7.7.1). Catalysed by HTH-type transcriptional regulator, transcriptional repressor of NAD biosynthesis genes: nadR.
NAD+ => NADP+. ATP + NAD+ <=> ADP + NADP+ (R00104, EC 2.7.1.23). Catalysed by NAD+ kinase: KGI96_00020.
NAD+ => Nicotinamide. NAD+ + Histone N6-acetyl-L-lysine + H2O <=> Nicotinamide + Histone-L-lysine + O-Acetyl-ADP-ribose + H+ (R10633, EC 2.3.1.286). Catalysed by NAD-dependent protein deacetylase/lipoamidase: cobB (KGI96_04055).
NAD+ => Nicotinamide. NAD+ + Protein N6-acetyl-L-lysine + H2O <=> Nicotinamide + Protein lysine + O-Acetyl-ADP-ribose + H+ (R10634, EC 2.3.1.286). Catalysed by NAD-dependent protein deacetylase/lipoamidase: cobB.
NAD+ <=> NADP+. NADPH + NAD+ + H+ <=> NADP+ + NADH + H+ (R13176, EC 7.1.1.1). Catalysed by proton-translocating NAD(P)+ transhydrogenase subunit alpha: pntA (KGI96_04405); proton-translocating NAD(P)+ transhydrogenase subunit beta: pntB (KGI96_04410).
Nicotinamide D-ribonucleotide => Nicotinamide-beta-riboside. Nicotinamide D-ribonucleotide + H2O <=> Nicotinamide-beta-riboside + Orthophosphate (R02323, EC 3.1.3.5). Catalysed by 5'/3'-nucleotidase: surE; 5'-nucleotidase / UDP-sugar diphosphatase: KGI96_06690.
Nicotinamide-beta-riboside <=> Nicotinamide. Nicotinamide-beta-riboside + Orthophosphate <=> Nicotinamide + alpha-D-Ribose 1-phosphate (R02294, EC 2.4.2.1). Catalysed by purine-nucleoside phosphorylase: deoD.
Nicotinamide-beta-riboside => Nicotinamide D-ribonucleotide. ATP + Nicotinamide-beta-riboside <=> ADP + Nicotinamide D-ribonucleotide (R02324, EC 2.7.1.22). Catalysed by HTH-type transcriptional regulator, transcriptional repressor of NAD biosynthesis genes: nadR.

The pathway described above: Nicotinate and nicotinamide metabolism - Phocoenobacter atlanticus
KEGG pathway patl00760
Class: Metabolism > Metabolism of cofactors and vitamins
